Organism: Secale cereale
Source: MapMan bin assignment (PLAZA 5.0)

Genes assigned to this bin (16):
GWHGASIY032394, GWHGASIY019585, GWHGASIY032290, GWHGASIY013130, GWHGASIY024330, GWHGASIY018147, GWHGASIY011698, GWHGASIY009804, GWHGASIY003566, GWHGASIY018186, GWHGASIY024327, GWHGASIY035349, GWHGASIY038082, GWHGASIY009805, GWHGASIY042684, GWHGASIY018672

MapMan bin: Cell wall organisation > pectin > rhamnogalacturonan I > modification and degradation > alpha-L-arabinofuranosidase activities > bifunctional alpha-L-arabinofuranosidase and beta-D-xylosidase (BXL)
Identifier: 21.3.2.2.4.2
Parent bin: Cell wall organisation > pectin > rhamnogalacturonan I > modification and degradation > alpha-L-arabinofuranosidase activities
